L-valine degradation in Streptomyces bauhiniae

Class: Amino-acid degradation. Proteins placed by automatic annotation (unreviewed entries).

Member: valine dehydrogenase (NAD(+)) (EC 1.4.1.23). Genes: E5083_19930 (A0A4Z1CZH5)
  L-valine + NAD(+) + H2O = 3-methyl-2-oxobutanoate + NH4(+) + NADH + H(+) [RHEA:30763]
